DNA damage response > nonhomologous end-joining (NHEJ) repair
Oryza sativa ssp. indica, MapMan bin assignment (PLAZA 5.0)

Identifier: 14.4
Parent bin: DNA damage response
Child terms with annotated genes: DNA damage response > nonhomologous end-joining (NHEJ) repair > Ku70-Ku80 helicase complex (2); DNA damage response > nonhomologous end-joining (NHEJ) repair > KU-helicase-associated DNA exonuclease (WEX) (1); DNA damage response > nonhomologous end-joining (NHEJ) repair > LIG4-XRCC4 ligase complex (2); DNA damage response > nonhomologous end-joining (NHEJ) repair > protein ADP-ribosyltransferase (PARP3) (1); DNA damage response > nonhomologous end-joining (NHEJ) repair > DNA ligase (LIG6) (1)

DNA damage response > nonhomologous end-joining (NHEJ) repair > Ku70-Ku80 helicase complex (2):
- OsR498G0307391700.01
- OsR498G0713643700.01

DNA damage response > nonhomologous end-joining (NHEJ) repair > KU-helicase-associated DNA exonuclease (WEX) (1):
- OsR498G0407506800.01

DNA damage response > nonhomologous end-joining (NHEJ) repair > LIG4-XRCC4 ligase complex (2):
- OsR498G0409240600.01
- OsR498G0307019700.01

DNA damage response > nonhomologous end-joining (NHEJ) repair > protein ADP-ribosyltransferase (PARP3) (1):
- OsR498G0203990200.01

DNA damage response > nonhomologous end-joining (NHEJ) repair > DNA ligase (LIG6) (1):
- OsR498G0101784200.01
